MapMan bin: Protein translocation > endoplasmic reticulum > co-translational insertion system > accessory component Sec62
Species: Oryza sativa Japonica Group
Database: MapMan bin assignment (MapMan store resource 541)
Identifier: 23.3.1.4
Parent bin: Protein translocation > endoplasmic reticulum > co-translational insertion system

Genes assigned to this bin (1):
- LOC4329219 (uncharacterized LOC4329219)
